A KEGG organism pathway
Organism: Psilocybe cubensis (magic mushroom) (Eukaryotes > Fungi > Basidiomycetes > Agaricomycetes)
Projected from a reference pathway through KEGG orthologs, so not all of it need apply to this organism.
Only part of this genome's gene assignments is listed here.

Interactions and regulation (reference wiring, genes placed by orthology)
Key: -> activation, -| inhibition, => induced expression, =| repressed expression, --- binding, -+- dissociation, ..> indirect effect, -/- lost interaction, ... state change.
JR316_0000268 [RAPTOR] --- JR316_0008019 [MTOR]
JR316_0006219 [PIK3C3] -> 1-Phosphatidyl-D-myo-inositol (phosphorylation)

Genes
JR316_0006219: Phosphatidylinositol 3-kinase catalytic subunit type 3 [K00914; EC 2.7.1.137]
JR316_0005890: Serine\/threonine-protein phosphatase PP2A catalytic subunit [K04382; EC 3.1.3.16]
JR316_0008019: Serine\/threonine-protein kinase tor2 [K07203; EC 2.7.11.1]
JR316_0000268: Target of rapamycin complex 1 subunit mip1 [K07204]
JR316_0003196: ubiquitin-like protein atg8 [K08341]

This pathway is Autophagy - other - Psilocybe cubensis (magic mushroom).
KEGG pathway pcub04136
Class: Cellular Processes > Transport and catabolism

Autophagy is a degradative pathway for the removal of cytoplasmic materials in eukaryotic cells, and is characterized by the formation of a double-membrane structure called the autophagosome, either in a housekeeping capacity or during stress and senescence. The process of autophagy could be divided into several stages: induction, vesicle nucleation, elongation and closure, and fusion and digestion. Most essential autophagic machineries are conserved throughout eukaryotes (see map04140 for animals and map04138 for fungi). This map is for other eukaryotes including plants and protists, where autophagy related genes (ATGs) play similar roles in the life cycle. However, autophagy has been relatively less studied in lower eukaryotes.
